Riboflavin/FAD biosynthesis in Chelatococcus CO-6

Genome GCF_001271345.1 (Alphaproteobacteria); 8 of 12 orthologous groups present.

- ribA, GTP cyclohydrolase II (COG0807; EC 3.5.4.25): AL346_RS02740 (WP_019403958.1, 369 aa), AL346_RS05980 (WP_019400808.1, 419 aa), AL346_RS13505 (WP_019400613.1, 430 aa)
  GTP + 4 H2O = 2,5-diamino-6-hydroxy-4-(5-phosphoribosylamino)-pyrimidine + formate + 2 phosphate + 3 H(+)
- ArfB, 2-amino-5-formylamino-6-ribosylaminopyrimidin-4-one 5'-monophosphate deformylase (COG1402; EC 3.5.1.102): AL346_RS03745 (WP_019404230.1, 270 aa), AL346_RS09890 (WP_019401378.1, 253 aa)
  2-amino-5-formylamino-6-(5-phospho-D-ribosylamino)pyrimidin-4(3H)-one + H2O = 2,5-diamino-6-(1-D-ribosylamino)pyrimidin-4(3H)-one 5'-phosphate + formate + H(+)
- RibD1, Diaminohydroxyphosphoribosylaminopyrimidine deaminase (COG0117; EC 3.5.4.26): AL346_RS16595 (WP_245303209.1, 391 aa)
  2,5-diamino-6-hydroxy-4-(5-phosphoribosylamino)-pyrimidine + H2O + H(+) = 5-amino-6-(5-phospho-D-ribosylamino)uracil + NH4(+)
- RibD2, 5-amino-6-(5-phosphoribosylamino)uracil reductase (COG1985; EC 1.1.1.193): AL346_RS02745 (WP_245258941.1, 259 aa), AL346_RS16595 (WP_245303209.1, 391 aa)
  5-amino-6-(5-phospho-D-ribitylamino)uracil + NADP(+) = 5-amino-6-(5-phospho-D-ribosylamino)uracil + NADPH + H(+)
- RibB, 3,4-dihydroxy-2-butanone 4-phosphate synthase (COG0108; EC 4.1.99.12): AL346_RS13505 (WP_019400613.1, 430 aa)
  D-ribulose 5-phosphate = (2S)-2-hydroxy-3-oxobutyl phosphate + formate + H(+)
- RibE, 6,7-dimethyl-8-ribityllumazine synthase (COG0054; EC 2.5.1.78): AL346_RS16605 (WP_019401182.1, 164 aa)
  (2S)-2-hydroxy-3-oxobutyl phosphate + 5-amino-6-(D-ribitylamino)uracil = 6,7-dimethyl-8-(1-D-ribityl)lumazine + phosphate + 2 H2O + H(+)
- RibC, Riboflavin synthase (COG0307; EC 2.5.1.9): AL346_RS16600 (WP_019401183.1, 215 aa)
  2 6,7-dimethyl-8-(1-D-ribityl)lumazine + H(+) = 5-amino-6-(D-ribitylamino)uracil + riboflavin
- RibF1, FAD synthase (COG0196; EC 2.7.7.2): AL346_RS12715 (WP_019401323.1, 338 aa)
  FMN + ATP + H(+) = FAD + diphosphate
Not found in this genome: gch3 (COG2429), RibCA (COG1731), RifK (COG1339), RibL (COG0615)
